A KEGG organism pathway
Organism: Egibacter rhizosphaerae (Prokaryotes > Bacteria > Actinomycetota > Egibacter)
The steps and any description are KEGG's general ones. This genome's genes are matched to them by orthology.

Reactions
* dTDP-glucose => dTDP-4-oxo-6-deoxy-D-glucose. dTDP-glucose <=> dTDP-4-oxo-6-deoxy-D-glucose + H2O (R06513, EC 4.2.1.46). Catalysed by dTDP-glucose 4,6-dehydratase: rfbB (ER308_12495), ER308_14160.
* (S)-4-Hydroxymandelate => 4-Hydroxyphenylglyoxylate. (S)-4-Hydroxymandelate + Oxygen <=> 4-Hydroxyphenylglyoxylate + Hydrogen peroxide (R06633, EC 1.1.3.46). Catalysed by 4-hydroxymandelate oxidase: ER308_09970.

The pathway described above: Biosynthesis of vancomycin group antibiotics - Egibacter rhizosphaerae
KEGG pathway erz01055
Class: Metabolism > Metabolism of terpenoids and polyketides
